EMBL GEMs Actinopolyspora mortivallis DSM 44261 HS 1: Aromatic Compounds Degradation, B Ketoadipate pathway
Organism: Actinopolyspora mortivallis DSM 44261 HS 1
7 reactions and 7 genes.
The model file names no subsystems; reactions are grouped by the subsystem or pathway that their identifiers have in BiGG, VMH, KEGG or MetaCyc, so a group may be only a fragment of its pathway.

1. 4 hydroxybenzoate NADPHoxygen oxidoreductase  3 hydroxylating, EC 1.14.13.33
   4-Hydroxybenzoate + H+ + NADPH + O2 → H2O + NADP+ + 3,4-Dihydroxybenzoate  (cytosol)
   Genes: WP_019854992.1

2. Protocatechuate 3 4 dioxygenase, EC 1.13.11.3
   O2 + 3,4-Dihydroxybenzoate → 2 H+ + Cis,cis-Butadiene-1,2,4-tricarboxylate  (cytosol)
   Genes: WP_019854249.1 and WP_051099228.1

3. MUCCY kt, EC 5.5.1.2
   H+ + Cis,cis-Butadiene-1,2,4-tricarboxylate → 4-Carboxymuconolactone  (cytosol)
   Genes: WP_019854251.1

4. 4CMLCL kt, EC 4.1.1.44
   H+ + 4-Carboxymuconolactone → CO2 + 5-Oxo-4,5-dihydrofuran-2-acetate  (cytosol)
   Genes: WP_019853122.1

5. 3-oxoadipate enol-lactone hydrolase, EC 3.1.1.24
   H2O + 5-Oxo-4,5-dihydrofuran-2-acetate → H+ + 3-Oxoadipate  (cytosol)
   Genes: WP_019854252.1

6. 3-oxoadipate CoA-transferase, EC 2.8.3.6
   Succinyl-CoA + 3-Oxoadipate → 3-Oxoadipyl-CoA + Succinate  (cytosol)

7. VanillinNAD oxidoreductase, EC 1.2.1.67
   H2O + NAD+ + Vanillin → 2 H+ + NADH + Vanillate  (cytosol)
   Genes: WP_019855319.1

Genes: WP_019853122.1, WP_019854992.1, WP_019854251.1, WP_019854252.1, WP_019854249.1, WP_051099228.1, WP_019855319.1